Fe-Mo cofactor biosynthesis in Azoarcus indigens

Class: Cofactor biosynthesis. Proteins placed by automatic annotation (unreviewed entries).

Other members. Genes: C7389_114117 (A0A4R6DU67), C7389_10590 (A0A4R6E667), C7389_10589 (A0A4R6E671)
